Organism: Sphingomonas kyeonggiensis. Proteins placed by automatic annotation (unreviewed entries).

Sub-pathway: dUMP from dCTP (dUTP route)
Step 1 of 2: dCTP deaminase (EC 3.5.4.13). Genes: dcd (GGR46_001703, A0A7W6JRF1), dcd (HNP52_001724, A0A7W7NQW6)
  dCTP + H2O + H(+) = dUTP + NH4(+) [RHEA:22680]
Step 2 of 2: dUTP diphosphatase (EC 3.6.1.23). Genes: dut (GGR46_000464, A0A7W6JR24), dut (HNP52_002835, A0A7W7K323)
  dUTP + H2O = dUMP + diphosphate + H(+) [RHEA:10248]

Pathway: dUMP biosynthesis (pyrimidine metabolism) in Sphingomonas kyeonggiensis.
